actinic keratosis
Mus musculus, Rat Genome Database disease ontology annotations

White or pink lesions on the arms, hands, face, or scalp that arise from sun-induced DNA DAMAGE to KERATINOCYTES in exposed areas. They are considered precursor lesions to superficial SQUAMOUS CELL CARCINOMA.

Identifier: DOID:8866
Synonyms: actinic (solar) keratosis; actinic keratoses; senile hyperkeratosis; SK - solar keratosis; solar keratosis
Parent terms: is a pre-malignant neoplasm; is a keratosis
Evidence codes: ISO sequence orthology

Genes annotated directly (4):
- Knstrn (kinetochore-localized astrin/SPAG5 binding): severity, ISO PMID:30972880
- Tgfb1 (transforming growth factor, beta 1): ISO PMID:9274625
- Cyp26a1 (cytochrome P450, family 26, subfamily a, polypeptide 1): ISO PMID:22179182
- Oca2 (oculocutaneous albinism II): susceptibility, ISO PMID:24617981
